Pathway: O-Antigen nucleotide sugar biosynthesis - Sphingobium wenxiniae
KEGG pathway sbd00541
Organism: Sphingobium wenxiniae (Prokaryotes > Bacteria > Alphaproteobacteria > Sphingobium)
Projected from a reference pathway through KEGG orthologs, so not all of it need apply to this organism.
Class: Metabolism > Glycan biosynthesis and metabolism

## UDP-ManNAcA biosynthesis, UDP-GlcNAc => UDP-ManNAcA (module M01014, complete in this genome)
(1) UDP-N-acetyl-alpha-D-glucosamine <=> UDP-N-acetyl-D-mannosamine (R00420, EC 5.1.3.14). Catalysed by UDP-N-acetylglucosamine 2-epimerase (non-hydrolysing): ATN00_14440.
(2) UDP-N-acetyl-D-mannosamine => UDP-N-acetyl-D-mannosaminouronate. UDP-N-acetyl-D-mannosamine + 2 NAD+ + H2O <=> UDP-N-acetyl-D-mannosaminouronate + 2 NADH + 2 H+ (R03317, EC 1.1.1.336). Catalysed by UDP-N-acetyl-D-mannosaminuronic acid dehydrogenase: ATN00_14435.

## CMP-KDO biosynthesis, ribulose-5P => CMP-KDO (module M00063, partly present)
(1) D-Ribulose 5-phosphate <=> D-Arabinose 5-phosphate. D-Arabinose 5-phosphate <=> D-Ribulose 5-phosphate (R01530, EC 5.3.1.13). Catalysed by arabinose-5-phosphate isomerase: ATN00_06470.
(2) D-Arabinose 5-phosphate => 3-Deoxy-D-manno-octulosonate 8-phosphate. 3-Deoxy-D-manno-octulosonate 8-phosphate + Orthophosphate <=> Phosphoenolpyruvate + D-Arabinose 5-phosphate + H2O (R03254, EC 2.5.1.55). Catalysed by 2-dehydro-3-deoxyphosphooctonate aldolase (KDO 8-P synthase): ATN00_04195.
(3) 3-Deoxy-D-manno-octulosonate 8-phosphate => 3-Deoxy-D-manno-octulosonate. Reaction R03350. No gene is listed for this step.
(4) 3-Deoxy-D-manno-octulosonate => CMP-3-deoxy-D-manno-octulosonate. CTP + 3-Deoxy-D-manno-octulosonate <=> Diphosphate + CMP-3-deoxy-D-manno-octulosonate (R03351, EC 2.7.7.38). Catalysed by 3-deoxy-manno-octulosonate cytidylyltransferase (CMP-KDO synthetase): ATN00_06465.

## Further reactions
UDP-glucose => UDP-glucuronate. UDP-glucose + H2O + 2 NAD+ <=> UDP-glucuronate + 2 NADH + 2 H+ (R00286, EC 1.1.1.22). Catalysed by UDPglucose 6-dehydrogenase: ATN00_15765, ATN00_19915.
D-Mannose 1-phosphate <=> GDP-mannose. GTP + D-Mannose 1-phosphate <=> Diphosphate + GDP-mannose (R00885, EC 2.7.7.13). Catalysed by mannose-1-phosphate guanylyltransferase: ATN00_19545.
D-Glucose 1-phosphate <=> UDP-glucose. UTP + D-Glucose 1-phosphate <=> Diphosphate + UDP-glucose (R00289, EC 2.7.7.9). Catalysed by UTP--glucose-1-phosphate uridylyltransferase: ATN00_02715.
N-Acetyl-alpha-D-glucosamine 1-phosphate => UDP-N-acetyl-alpha-D-glucosamine. UTP + N-Acetyl-alpha-D-glucosamine 1-phosphate <=> Diphosphate + UDP-N-acetyl-alpha-D-glucosamine (R00416, EC 2.7.7.23). Catalysed by bifunctional UDP-N-acetylglucosamine pyrophosphorylase / glucosamine-1-phosphate N-acetyltransferase: glmU (ATN00_18995).

## Modules complete in this genome
UDP-ManNAcA biosynthesis, UDP-GlcNAc => UDP-ManNAcA (M01014)
